One subsystem of Path2Models BMID000000140952, a genome-scale metabolic model of Desulfotomaculum kuznetsovii (strain DSM 6115 / VKM B-1805 / 17): 9 reactions and 6 genes.
The model assigns no subsystems; reactions are grouped by the KEGG pathway of their KEGG reaction, so a group may be only a fragment of its pathway. Arrows are two-way because the pipeline did not curate directions.

1. R07899, EC 2.3.1.16
   CoA + OPC4-3-ketoacyl-CoA ⇌ acetyl-CoA(4-) + jasmonoyl-CoA  (intracellular)
   Genes: Desku_0254 or MetaCyc_GHV4_264_MONOMER or MetaCyc_GHV4_340_MONOMER
   KEGG R07899

2. R07895, EC 2.3.1.16
   CoA + OPC6-3-ketoacyl-CoA ⇌ acetyl-CoA(4-) + OPC4-CoA  (intracellular)
   Genes: Desku_0254 or MetaCyc_GHV4_264_MONOMER or MetaCyc_GHV4_340_MONOMER
   KEGG R07895

3. R07891, EC 2.3.1.16
   CoA + OPC8-3-ketoacyl-CoA ⇌ acetyl-CoA(4-) + OPC6-CoA  (intracellular)
   Genes: Desku_0254 or MetaCyc_GHV4_264_MONOMER or MetaCyc_GHV4_340_MONOMER
   KEGG R07891

4. R07890, EC 1.1.1.211, 1.1.1.35
   H(+) + NADH(2-) + OPC8-3-ketoacyl-CoA ⇌ OPC8-3-hydroxyacyl-CoA + NAD(+)  (intracellular)
   Genes: MetaCyc_GHV4_265_MONOMER
   KEGG R07890

5. R07889, EC 4.2.1.17, 4.2.1.74
   H2O + OPC8-trans-2-enoyl-CoA ⇌ OPC8-3-hydroxyacyl-CoA  (intracellular)
   Genes: MetaCyc_GHV4_516_MONOMER or MetaCyc_GHV4_836_MONOMER
   KEGG R07889

6. R07894, EC 1.1.1.211, 1.1.1.35
   H(+) + NADH(2-) + OPC6-3-ketoacyl-CoA ⇌ OPC6-3-hydroxyacyl-CoA + NAD(+)  (intracellular)
   Genes: MetaCyc_GHV4_265_MONOMER
   KEGG R07894

7. R07893, EC 4.2.1.17, 4.2.1.74
   H2O + OPC6-trans-2-enoyl-CoA ⇌ OPC6-3-hydroxyacyl-CoA  (intracellular)
   Genes: MetaCyc_GHV4_516_MONOMER or MetaCyc_GHV4_836_MONOMER
   KEGG R07893

8. R07898, EC 1.1.1.211, 1.1.1.35
   H(+) + NADH(2-) + OPC4-3-ketoacyl-CoA ⇌ OPC4-3-hydroxyacyl-CoA + NAD(+)  (intracellular)
   Genes: MetaCyc_GHV4_265_MONOMER
   KEGG R07898

9. R07897, EC 4.2.1.17, 4.2.1.74
   H2O + OPC4-trans-2-enoyl-CoA ⇌ OPC4-3-hydroxyacyl-CoA  (intracellular)
   Genes: MetaCyc_GHV4_516_MONOMER or MetaCyc_GHV4_836_MONOMER
   KEGG R07897

Subsystem: alpha-Linolenic acid metabolism